EMBL GEMs Sphingomonas melonis TY: Glutamate metabolism
Organism: Sphingomonas melonis TY
3 reactions and 4 genes.
The model file names no subsystems; reactions are grouped by the subsystem or pathway that their identifiers have in BiGG, VMH, KEGG or MetaCyc, so a group may be only a fragment of its pathway.

1. Glutamine synthetase (GLNS), EC 6.3.1.2
   ATP + L-Glutamate + Ammonium → ADP + L-Glutamine + H+ + Phosphate  (cytosol)
   Genes: WP_017977639.1

2. Glutamate synthase (NADPH) (GLUSy), EC 1.4.1.13
   2-Oxoglutarate + L-Glutamine + H+ + NADPH → 2 L-Glutamate + NADP+  (cytosol)
   Genes: WP_017977249.1 and WP_017977251.1

3. Glutamate dehydrogenase  NAD (GLUDxi), EC 1.4.1.4
   L-Glutamate + H2O + NAD+ → 2-Oxoglutarate + H+ + NADH + Ammonium  (cytosol)
   Genes: WP_017977846.1